Organism: Agromyces hippuratus. Proteins placed by automatic annotation (unreviewed entries).

Sub-pathway: L-serine from 3-phospho-D-glycerate
Step 1 of 3: phosphoglycerate dehydrogenase (EC 1.1.1.95); 2-oxoglutarate reductase (EC 1.1.1.399). Genes: BJY17_001153 (A0A852WR34)
  (2R)-3-phosphoglycerate + NAD(+) = 3-phosphooxypyruvate + NADH + H(+) [RHEA:12641]
  (R)-2-hydroxyglutarate + NAD(+) = 2-oxoglutarate + NADH + H(+) [RHEA:49612]
Step 2 of 3: phosphoserine transaminase (EC 2.6.1.52). Genes: BJY17_003365 (A0A852WYI4)
  O-phospho-L-serine + 2-oxoglutarate = 3-phosphooxypyruvate + L-glutamate [RHEA:14329]
  4-(phosphooxy)-L-threonine + 2-oxoglutarate = (R)-3-hydroxy-2-oxo-4-phosphooxybutanoate + L-glutamate [RHEA:16573]
Step 3 of 3: phosphoserine phosphatase (EC 3.1.3.3). Genes: BJY17_000707 (A0A852WUI0)
  O-phospho-L-serine + H2O = L-serine + phosphate [RHEA:21208]
  O-phospho-D-serine + H2O = D-serine + phosphate [RHEA:24873]

Pathway: L-serine biosynthesis (amino-acid biosynthesis) in Agromyces hippuratus.
